Pathway: Virion - Hepatitis viruses - Aquila chrysaetos chrysaetos (golden eagle)
KEGG pathway achc03272
Organism: Aquila chrysaetos chrysaetos (golden eagle) (Eukaryotes > Animals > Birds > Accipitriformes)
Projected from a reference pathway through KEGG orthologs, so not all of it need apply to this organism.
Class: Genetic Information Processing > Information processing in viruses

## Genes
* HSPG2 (115343089): LOW QUALITY PROTEIN: basement membrane-specific heparan sulfate proteoglycan core protein [K06255]
* SLC10A1 (115333778): sodium/bile acid cotransporter [K14341]
* EGFR (115338920): epidermal growth factor receptor isoform X1 [K04361; EC 2.7.10.1]
* LDLR (115348083): LOW QUALITY PROTEIN: low-density lipoprotein receptor [K12473]
* SCARB1 (115346228): scavenger receptor class B member 1 isoform X1 [K13885]
* CD81 (115351459): CD81 antigen isoform X2 [K06508]
* CLDN2 (115333507): claudin-2 [K06087]
* CLDN34 (115334651): claudin-34 [K06087]
* 115336381: uncharacterized protein LOC115336381 [K06087]
* CLDN7 (115338357): LOW QUALITY PROTEIN: claudin-7 [K06087]
* CLDN12 (115339702): claudin-12 [K06087]
* CLDN23 (115343024): claudin-23 [K06087]
* 115343062: claudin-16-like [K06087]
* CLDN19 (115343351): claudin-19 [K06087]
* CLDN14 (115343794): claudin-14 [K06087]
* 115343798: claudin-8-like isoform X1 [K06087]
* 115344135: claudin-8-like [K06087]
* CLDN20 (115344658): claudin-20 [K06087]
* CLDN25 (115344889): putative claudin-25 [K06087]
* CLDN5 (115346395): claudin-5 [K06087]
* CLDN18 (115347348): claudin-18 isoform X1 [K06087]
* CLDN1 (115347458): claudin-1 [K06087]
* CLDN11 (115347592): claudin-11 [K06087]
* 115347613: claudin-19-like isoform X1 [K06087]
* 115347619: claudin-4-like isoform X1 [K06087]
* 115347620: LOW QUALITY PROTEIN: claudin-4-like [K06087]
* CLDN16 (115347667): claudin-16 isoform X1 [K06087]
* CLDN3 (115347684): LOW QUALITY PROTEIN: claudin-3 [K06087]
* CLDN10 (115350772): claudin-10 isoform X1 [K06087]
* 115353000: claudin-22-like [K06087]
* OCLN (115349171): occludin [K06088]
* CD9 (115352626): CD9 antigen [K06460]
* LAMP2 (115333667): lysosome-associated membrane glycoprotein 2 [K06528]
* LAMP1 (115334497): lysosome-associated membrane glycoprotein 1 [K06528]
* DPP4 (115342578): dipeptidyl peptidase 4 [K01278; EC 3.4.14.5]
* PDCD6IP (115339256): programmed cell death 6-interacting protein isoform X1 [K12200]
* IST1 (115346622): IST1 homolog isoform X1 [K19476]
* CHMP1B (115333660): charged multivesicular body protein 1b [K12197]
* CHMP1A (115345368): charged multivesicular body protein 1a isoform X2 [K12197]
* CHMP4B (115338755): charged multivesicular body protein 4b [K12194]
* CHMP7 (115349763): charged multivesicular body protein 7 [K15053]
* VPS4A (115346504): vacuolar protein sorting-associated protein 4A [K12196]
* VPS4B (115353001): LOW QUALITY PROTEIN: vacuolar protein sorting-associated protein 4B [K12196]
* CD63 (115350884): CD63 antigen [K06497]
* EPCAM (115350372): epithelial cell adhesion molecule [K06737]
* TGOLN2 (115349901): trans-Golgi network integral membrane protein 2 isoform X1 [K27870]
* TSG101 (115351484): tumor susceptibility gene 101 protein [K12183]
